A KEGG organism pathway
Organism: Xylanimonas cellulosilytica (Prokaryotes > Bacteria > Actinomycetota > Xylanimonas)
Projected from a reference pathway through KEGG orthologs, so not all of it need apply to this organism.

[Reaction sequence 1]
Step 1: UDP => dUDP. dUDP + Thioredoxin disulfide + H2O <=> Thioredoxin + UDP (R02018, EC 1.17.4.1). Catalysed by ribonucleoside-diphosphate reductase alpha chain: Xcel_2437; ribonucleoside-diphosphate reductase beta chain: Xcel_2436.
Step 2: dUDP <=> dUTP. ATP + dUDP <=> ADP + dUTP (R02331, EC 2.7.4.6). Catalysed by nucleoside-diphosphate kinase: Xcel_1158.
Step 3: dUTP => dUMP. dUTP + H2O <=> dUMP + Diphosphate (R02100, EC 3.6.1.23). Catalysed by dUTP diphosphatase: Xcel_1922.
Step 4: dUMP => dTMP. dUMP + 5,10-Methylenetetrahydrofolate <=> Dihydrofolate + dTMP (R02101, EC 2.1.1.45). Catalysed by thymidylate synthase: Xcel_2834.
Step 5: dTMP => dTDP. ATP + dTMP <=> ADP + dTDP (R02094, EC 2.7.4.9). Catalysed by dTMP kinase: Xcel_0354.
Step 6: dTDP <=> dTTP. ATP + dTDP <=> ADP + dTTP (R02093, EC 2.7.4.6). Catalysed by nucleoside-diphosphate kinase: Xcel_1158.

[Reaction sequence 2]
Step 1: UMP <=> UDP. ATP + UMP <=> ADP + UDP (R00158, EC 2.7.4.22). Catalysed by uridylate kinase: Xcel_1182.
Step 2: UDP <=> UTP. ATP + UDP <=> ADP + UTP (R00156, EC 2.7.4.6). Catalysed by nucleoside-diphosphate kinase: Xcel_1158.
Step 3: UTP => CTP. ATP + UTP + Ammonia <=> ADP + Orthophosphate + CTP (R00571, EC 6.3.4.2). Catalysed by CTP synthase: Xcel_1347. Alternatively: ATP + UTP + L-Glutamine + H2O <=> ADP + Orthophosphate + CTP + L-Glutamate (R00573, EC 6.3.4.2). Catalysed by CTP synthase: Xcel_1347.
Step 4: CTP <=> CDP. ATP + CDP <=> ADP + CTP (R00570, EC 2.7.4.6). Catalysed by nucleoside-diphosphate kinase: Xcel_1158.

[Reaction sequence 3]
Step 1: ADP => dADP. dADP + Thioredoxin disulfide + H2O <=> Thioredoxin + ADP (R02017, EC 1.17.4.1). Catalysed by ribonucleoside-diphosphate reductase alpha chain: Xcel_2437; ribonucleoside-diphosphate reductase beta chain: Xcel_2436.
Step 2: dADP => dATP. ATP + dADP <=> ADP + dATP (R01137, EC 2.7.4.6). Catalysed by nucleoside-diphosphate kinase: Xcel_1158.
Step 3: New starting compound: GDP => dGDP. dGDP + Thioredoxin disulfide + H2O <=> GDP + Thioredoxin (R02019, EC 1.17.4.1). Catalysed by ribonucleoside-diphosphate reductase alpha chain: Xcel_2437; ribonucleoside-diphosphate reductase beta chain: Xcel_2436.
Step 4: dGDP => dGTP. ATP + dGDP <=> ADP + dGTP (R01857, EC 2.7.4.6). Catalysed by nucleoside-diphosphate kinase: Xcel_1158.
Step 5: New starting compound: CDP => dCDP. dCDP + Thioredoxin disulfide + H2O <=> Thioredoxin + CDP (R02024, EC 1.17.4.1). Catalysed by ribonucleoside-diphosphate reductase alpha chain: Xcel_2437; ribonucleoside-diphosphate reductase beta chain: Xcel_2436.
Step 6: dCDP <=> dCTP. ATP + dCDP <=> ADP + dCTP (R02326, EC 2.7.4.6). Catalysed by nucleoside-diphosphate kinase: Xcel_1158.
Step 7: New starting compound: UDP => dUDP. Reaction R02018 (Xcel_2437, Xcel_2436), as in step 1 of reaction sequence 1.
Step 8: dUDP <=> dUTP. Reaction R02331 (Xcel_1158), as in step 2 of reaction sequence 1.

[Reaction sequence 4]
Step 1: L-Glutamine => Carbamoyl phosphate. 2 ATP + L-Glutamine + HCO3- + H2O <=> 2 ADP + Orthophosphate + L-Glutamate + Carbamoyl phosphate (R00575, EC 6.3.5.5). Catalysed by carbamoyl-phosphate synthase large subunit: Xcel_1712; carbamoyl-phosphate synthase small subunit: Xcel_1711.
Step 2: Carbamoyl phosphate => N-Carbamoyl-L-aspartate. Carbamoyl phosphate + L-Aspartate <=> Orthophosphate + N-Carbamoyl-L-aspartate (R01397, EC 2.1.3.2). Catalysed by aspartate carbamoyltransferase catalytic subunit: Xcel_1708.
Step 3: N-Carbamoyl-L-aspartate <=> (S)-Dihydroorotate. (S)-Dihydroorotate + H2O <=> N-Carbamoyl-L-aspartate (R01993, EC 3.5.2.3). Catalysed by dihydroorotase: Xcel_1709.
Step 4: (S)-Dihydroorotate <=> Orotate. (S)-Dihydroorotate + Quinone <=> Orotate + Hydroquinone (R01868, EC 1.3.5.2). Catalysed by dihydroorotate dehydrogenase: Xcel_2026.
Step 5: Orotate + 5-Phospho-alpha-D-ribose 1-diphosphate <=> Orotidine 5'-phosphate. Orotidine 5'-phosphate + Diphosphate <=> Orotate + 5-Phospho-alpha-D-ribose 1-diphosphate (R01870, EC 2.4.2.10). Catalysed by orotate phosphoribosyltransferase: Xcel_3147.
Step 6: Orotidine 5'-phosphate => UMP. Orotidine 5'-phosphate <=> UMP + CO2 (R00965, EC 4.1.1.23). Catalysed by orotidine-5'-phosphate decarboxylase: Xcel_1713.

[Further reactions]
- 3-Oxopropanoate => 3-Hydroxypropanoate. 3-Hydroxypropanoate + NADP+ <=> 3-Oxopropanoate + NADPH + H+ (R09289, EC 1.1.1.-). Catalysed by 3-hydroxypropanoate dehydrogenase: Xcel_0678.
- Uracil => UMP. UMP + Diphosphate <=> Uracil + 5-Phospho-alpha-D-ribose 1-diphosphate (R00966, EC 2.4.2.9). Catalysed by uracil phosphoribosyltransferase: Xcel_0207; pyrimidine operon attenuation protein / uracil phosphoribosyltransferase: Xcel_1707.
- UMP => Uridine. UMP + H2O <=> Uridine + Orthophosphate (R00963, EC 3.1.3.5). Catalysed by 5'-nucleotidase: Xcel_3091; 5'-nucleotidase: Xcel_3145; 5'/3'-nucleotidase: Xcel_2766.
- dUMP => dUDP. ATP + dUMP <=> ADP + dUDP (R02098, EC 2.7.4.9). Catalysed by dTMP kinase: Xcel_0354.
- dUMP => Deoxyuridine. dUMP + H2O <=> Deoxyuridine + Orthophosphate (R02102, EC 3.1.3.5). Catalysed by 5'-nucleotidase: Xcel_3091; 5'-nucleotidase: Xcel_3145; 5'/3'-nucleotidase: Xcel_2766.
- Deoxyuridine => dUMP. ATP + Deoxyuridine <=> ADP + dUMP (R02099, EC 2.7.1.21). Catalysed by thymidine kinase: Xcel_1929, Xcel_2265.
- Deoxyuridine <=> Uracil. Deoxyuridine + Orthophosphate <=> Uracil + 2-Deoxy-D-ribose 1-phosphate (R02484, EC 2.4.2.4). Catalysed by thymidine phosphorylase: Xcel_0999.
- dTMP => Thymidine. dTMP + H2O <=> Thymidine + Orthophosphate (R01569, EC 3.1.3.5). Catalysed by 5'-nucleotidase: Xcel_3091; 5'-nucleotidase: Xcel_3145; 5'/3'-nucleotidase: Xcel_2766.
- Thymidine => dTMP. ATP + Thymidine <=> ADP + dTMP (R01567, EC 2.7.1.21). Catalysed by thymidine kinase: Xcel_1929, Xcel_2265.
- Thymidine <=> Thymine + 2-Deoxy-D-ribose 1-phosphate. Thymidine + Orthophosphate <=> Thymine + 2-Deoxy-D-ribose 1-phosphate (R01570, EC 2.4.2.4). Catalysed by thymidine phosphorylase: Xcel_0999.
- dTTP => dTMP. dTTP + H2O <=> dTMP + Diphosphate (R11323, EC 3.6.1.-). Catalysed by nucleoside triphosphate pyrophosphatase: Xcel_1013.
- UTP => UMP. UTP + H2O <=> UMP + Diphosphate (R00662, EC 3.6.1.-). Catalysed by nucleoside triphosphate pyrophosphatase: Xcel_1013.
- UTP => dUTP. UTP + Formate <=> dUTP + CO2 + H2O (R11635, EC 1.1.98.6). Catalysed by ribonucleoside-triphosphate reductase (formate): Xcel_2300.
- CTP => CMP. CTP + H2O <=> CMP + Diphosphate (R00515, EC 3.6.1.-). Catalysed by nucleoside triphosphate pyrophosphatase: Xcel_1013.
- CMP => Cytidine. CMP + H2O <=> Cytidine + Orthophosphate (R00511, EC 3.1.3.5). Catalysed by 5'-nucleotidase: Xcel_3091; 5'-nucleotidase: Xcel_3145; 5'/3'-nucleotidase: Xcel_2766.
- dCMP => Deoxycytidine. dCMP + H2O <=> Deoxycytidine + Orthophosphate (R01664, EC 3.1.3.5). Catalysed by 5'-nucleotidase: Xcel_3091; 5'-nucleotidase: Xcel_3145; 5'/3'-nucleotidase: Xcel_2766.
- 2'-Deoxy-5-hydroxymethylcytidine-5'-diphosphate => 2'-Deoxy-5-hydroxymethylcytidine-5'-triphosphate. 2'-Deoxy-5-hydroxymethylcytidine-5'-diphosphate + ATP <=> 2'-Deoxy-5-hydroxymethylcytidine-5'-triphosphate + ADP (R00139, EC 2.7.4.6). Catalysed by nucleoside-diphosphate kinase: Xcel_1158.
- Deoxycytidine => Deoxyuridine. Deoxycytidine + H2O <=> Deoxyuridine + Ammonia (R02485, EC 3.5.4.5). Catalysed by cytidine deaminase: Xcel_0998.
- dCTP => dUTP. dCTP + H2O <=> dUTP + Ammonia (R02325, EC 3.5.4.13). Catalysed by dCTP deaminase: Xcel_3189.
- Cytidine => Uridine. Cytidine + H2O <=> Uridine + Ammonia (R01878, EC 3.5.4.5). Catalysed by cytidine deaminase: Xcel_0998.
- CTP => dCTP. CTP + Formate <=> dCTP + CO2 + H2O (R11636, EC 1.1.98.6). Catalysed by ribonucleoside-triphosphate reductase (formate): Xcel_2300.
- 3'-UMP => Uridine. 3'-UMP + H2O <=> Uridine + Orthophosphate (R01877, EC 3.1.3.6). Catalysed by 5'/3'-nucleotidase: Xcel_2766.
- 3'-CMP => Cytidine. 3'-CMP + H2O <=> Cytidine + Orthophosphate (R02370, EC 3.1.3.6). Catalysed by 5'/3'-nucleotidase: Xcel_2766.

The pathway described above: Pyrimidine metabolism - Xylanimonas cellulosilytica
KEGG pathway xce00240
Class: Metabolism > Nucleotide metabolism

[Modules complete in this genome]
- Pyrimidine ribonucleotide biosynthesis, UMP => UDP/UTP,CDP/CTP (M00052)
- Deoxyribonucleotide biosynthesis, ADP/GDP/CDP/UDP => dATP/dGTP/dCTP/dUTP (M00053)
- Pyrimidine deoxyribonucleotide biosynthesis, UDP => dTTP (M00938)
